Pyrimidine metabolism - Pseudomonas rhizophila
KEGG pathway prhz00240
Organism: Pseudomonas rhizophila (Prokaryotes > Bacteria > other Gammaproteobacteria > Pseudomonas)
Genes are placed on KEGG's reference pathway by orthology. The organism may not use every step.
Class: Metabolism > Nucleotide metabolism

[Pyrimidine degradation, uracil => beta-alanine, thymine => 3-aminoisobutanoate (module M00046, complete in this genome)]
(1) Uracil <=> 5,6-Dihydrouracil. 5,6-Dihydrouracil + NAD+ <=> Uracil + NADH + H+ (R00977, EC 1.3.1.1). Catalysed by dihydropyrimidine dehydrogenase (NAD+) subunit PreT: CRX69_04900; dihydropyrimidine dehydrogenase (NAD+) subunit PreA: CRX69_04895.
(2) 5,6-Dihydrouracil <=> 3-Ureidopropionate. 5,6-Dihydrouracil + H2O <=> 3-Ureidopropionate (R02269, EC 3.5.2.2). Catalysed by dihydropyrimidinase: hydA (CRX69_04905).
(3) 3-Ureidopropionate => beta-Alanine. 3-Ureidopropionate + H2O <=> beta-Alanine + CO2 + Ammonia (R00905, EC 3.5.1.6). Catalysed by beta-ureidopropionase / N-carbamoyl-L-amino-acid hydrolase: CRX69_04915.
(4) New starting compound: Thymine <=> (R)-5,6-Dihydrothymine. (R)-5,6-Dihydrothymine + NAD+ <=> Thymine + NADH + H+ (R11026, EC 1.3.1.1). Catalysed by dihydropyrimidine dehydrogenase (NAD+) subunit PreT: CRX69_04900; dihydropyrimidine dehydrogenase (NAD+) subunit PreA: CRX69_04895.
(5) (R)-5,6-Dihydrothymine <=> (R)-3-Ureidoisobutyrate. (R)-5,6-Dihydrothymine + H2O <=> (R)-3-Ureidoisobutyrate (R03055, EC 3.5.2.2). Catalysed by dihydropyrimidinase: hydA.
(6) (R)-3-Ureidoisobutyrate => (R)-3-Amino-2-methylpropanoate. (R)-3-Ureidoisobutyrate + H2O <=> (R)-3-Amino-2-methylpropanoate + CO2 + Ammonia (R04666, EC 3.5.1.6). Catalysed by beta-ureidopropionase / N-carbamoyl-L-amino-acid hydrolase: CRX69_04915.

[Pyrimidine deoxyribonucleotide biosynthesis, UDP => dTTP (module M00938, complete in this genome)]
(1) UDP => dUDP. dUDP + Thioredoxin disulfide + H2O <=> Thioredoxin + UDP (R02018, EC 1.17.4.1). Catalysed by ribonucleoside-diphosphate reductase alpha chain: CRX69_06070; ribonucleoside-diphosphate reductase beta chain: CRX69_10540.
(2) dUDP <=> dUTP. ATP + dUDP <=> ADP + dUTP (R02331, EC 2.7.4.6). Catalysed by nucleoside-diphosphate kinase: CRX69_03215.
(3) dUTP => dUMP. dUTP + H2O <=> dUMP + Diphosphate (R02100, EC 3.6.1.23). Catalysed by dUTP diphosphatase: CRX69_00200.
(4) dUMP => dTMP. dUMP + 5,10-Methylenetetrahydrofolate <=> Dihydrofolate + dTMP (R02101, EC 2.1.1.45). Catalysed by thymidylate synthase: CRX69_25455.
(5) dTMP => dTDP. ATP + dTMP <=> ADP + dTDP (R02094, EC 2.7.4.9). Catalysed by dTMP kinase: CRX69_10990.
(6) dTDP <=> dTTP. ATP + dTDP <=> ADP + dTTP (R02093, EC 2.7.4.6). Catalysed by nucleoside-diphosphate kinase: CRX69_03215.

[Pyrimidine ribonucleotide biosynthesis, UMP => UDP/UTP,CDP/CTP (module M00052, complete in this genome)]
(1) UMP <=> UDP. ATP + UMP <=> ADP + UDP (R00158, EC 2.7.4.22). Catalysed by uridylate kinase: CRX69_03735.
(2) UDP <=> UTP. ATP + UDP <=> ADP + UTP (R00156, EC 2.7.4.6). Catalysed by nucleoside-diphosphate kinase: CRX69_03215.
(3) UTP => CTP. ATP + UTP + Ammonia <=> ADP + Orthophosphate + CTP (R00571, EC 6.3.4.2). Catalysed by CTP synthase: pyrG (CRX69_03815). Alternatively: ATP + UTP + L-Glutamine + H2O <=> ADP + Orthophosphate + CTP + L-Glutamate (R00573, EC 6.3.4.2). Catalysed by CTP synthase: pyrG.
(4) CTP <=> CDP. ATP + CDP <=> ADP + CTP (R00570, EC 2.7.4.6). Catalysed by nucleoside-diphosphate kinase: CRX69_03215.

[Deoxyribonucleotide biosynthesis, ADP/GDP/CDP/UDP => dATP/dGTP/dCTP/dUTP (module M00053, complete in this genome)]
(1) ADP => dADP. dADP + Thioredoxin disulfide + H2O <=> Thioredoxin + ADP (R02017, EC 1.17.4.1). Catalysed by ribonucleoside-diphosphate reductase alpha chain: CRX69_06070; ribonucleoside-diphosphate reductase beta chain: CRX69_10540.
(2) dADP => dATP. ATP + dADP <=> ADP + dATP (R01137, EC 2.7.4.6). Catalysed by nucleoside-diphosphate kinase: CRX69_03215.
(3) New starting compound: GDP => dGDP. dGDP + Thioredoxin disulfide + H2O <=> GDP + Thioredoxin (R02019, EC 1.17.4.1). Catalysed by ribonucleoside-diphosphate reductase alpha chain: CRX69_06070; ribonucleoside-diphosphate reductase beta chain: CRX69_10540.
(4) dGDP => dGTP. ATP + dGDP <=> ADP + dGTP (R01857, EC 2.7.4.6). Catalysed by nucleoside-diphosphate kinase: CRX69_03215.
(5) New starting compound: CDP => dCDP. dCDP + Thioredoxin disulfide + H2O <=> Thioredoxin + CDP (R02024, EC 1.17.4.1). Catalysed by ribonucleoside-diphosphate reductase alpha chain: CRX69_06070; ribonucleoside-diphosphate reductase beta chain: CRX69_10540.
(6) dCDP <=> dCTP. ATP + dCDP <=> ADP + dCTP (R02326, EC 2.7.4.6). Catalysed by nucleoside-diphosphate kinase: CRX69_03215.
(7) New starting compound: UDP => dUDP. Reaction R02018 (CRX69_06070, CRX69_10540), as in step 1 of module M00938.
(8) dUDP <=> dUTP. Reaction R02331 (CRX69_03215), as in step 2 of module M00938.

[De novo pyrimidine biosynthesis, glutamine (+ PRPP) => UMP (module M00051, partly present)]
(1) L-Glutamine => Carbamoyl phosphate. 2 ATP + L-Glutamine + HCO3- + H2O <=> 2 ADP + Orthophosphate + L-Glutamate + Carbamoyl phosphate (R00575, EC 6.3.5.5). Catalysed by carbamoyl-phosphate synthase large subunit: carB (CRX69_08040); carbamoyl-phosphate synthase small subunit: CRX69_08035.
(2) Carbamoyl phosphate => N-Carbamoyl-L-aspartate. Carbamoyl phosphate + L-Aspartate <=> Orthophosphate + N-Carbamoyl-L-aspartate (R01397, EC 2.1.3.2). Catalysed by aspartate carbamoyltransferase catalytic subunit: pyrB (CRX69_01135).
(3) N-Carbamoyl-L-aspartate <=> (S)-Dihydroorotate. (S)-Dihydroorotate + H2O <=> N-Carbamoyl-L-aspartate (R01993, EC 3.5.2.3). Catalysed by dihydroorotase: CRX69_01130, CRX69_10225.
(4) (S)-Dihydroorotate <=> Orotate. (S)-Dihydroorotate + Quinone <=> Orotate + Hydroquinone (R01868, EC 1.3.5.2). Catalysed by dihydroorotate dehydrogenase: CRX69_13695.
(5) Orotate + 5-Phospho-alpha-D-ribose 1-diphosphate <=> Orotidine 5'-phosphate. Orotidine 5'-phosphate + Diphosphate <=> Orotate + 5-Phospho-alpha-D-ribose 1-diphosphate (R01870, EC 2.4.2.10). Catalysed by orotate phosphoribosyltransferase: CRX69_00185.
(6) Orotidine 5'-phosphate => UMP. Orotidine 5'-phosphate <=> UMP + CO2 (R00965, EC 4.1.1.23). Catalysed by orotidine-5'-phosphate decarboxylase: CRX69_10685.

[Further reactions]
Uracil => UMP. UMP + Diphosphate <=> Uracil + 5-Phospho-alpha-D-ribose 1-diphosphate (R00966, EC 2.4.2.9). Catalysed by uracil phosphoribosyltransferase: CRX69_22460; pyrimidine operon attenuation protein / uracil phosphoribosyltransferase: CRX69_01140.
UMP => Uridine. UMP + H2O <=> Uridine + Orthophosphate (R00963, EC 3.1.3.5). Catalysed by 5'-nucleotidase: CRX69_13250; 5'/3'-nucleotidase: CRX69_03865.
UMP => Uracil. UMP + H2O <=> Uracil + D-Ribose 5-phosphate (R12955, EC 3.2.2.10). Catalysed by pyrimidine/purine-5'-nucleotide nucleosidase: CRX69_20465.
Uridine <=> Uracil. Uridine + Orthophosphate <=> Uracil + alpha-D-Ribose 1-phosphate (R01876, EC 2.4.2.2). Catalysed by purine/pyrimidine-nucleoside phosphorylase: CRX69_13505.
dUMP => dUDP. ATP + dUMP <=> ADP + dUDP (R02098, EC 2.7.4.9). Catalysed by dTMP kinase: CRX69_10990.
dUMP => Deoxyuridine. dUMP + H2O <=> Deoxyuridine + Orthophosphate (R02102, EC 3.1.3.5). Catalysed by 5'-nucleotidase: CRX69_13250; 5'/3'-nucleotidase: CRX69_03865.
dTMP => Thymidine. dTMP + H2O <=> Thymidine + Orthophosphate (R01569, EC 3.1.3.5). Catalysed by 5'-nucleotidase: CRX69_13250; 5'/3'-nucleotidase: CRX69_03865.
dTMP => Thymine. dTMP + H2O <=> Thymine + 2-Deoxy-D-ribose 1-phosphate (R12956, EC 3.2.2.10). Catalysed by pyrimidine/purine-5'-nucleotide nucleosidase: CRX69_20465.
Thymidine <=> Thymine + 2-Deoxy-D-ribose 1-phosphate. Thymidine + Orthophosphate <=> Thymine + 2-Deoxy-D-ribose 1-phosphate (R01570, EC 2.4.2.2). Catalysed by purine/pyrimidine-nucleoside phosphorylase: CRX69_13505.
dTTP => dTMP. dTTP + H2O <=> dTMP + Diphosphate (R11323, EC 3.6.1.9, 3.6.1.-). Catalysed by nucleoside triphosphate diphosphatase: CRX69_06200; nucleoside triphosphate pyrophosphatase: CRX69_08380.
UTP => UMP. UTP + H2O <=> UMP + Diphosphate (R00662, EC 3.6.1.9, 3.6.1.-). Catalysed by nucleoside triphosphate diphosphatase: CRX69_06200; nucleoside triphosphate pyrophosphatase: CRX69_08380; UTP pyrophosphatase: CRX69_24440.
UTP => dUTP. UTP + Formate <=> dUTP + CO2 + H2O (R11635, EC 1.1.98.6). Catalysed by ribonucleoside-triphosphate reductase (formate): CRX69_16865.
CTP => CMP. CTP + H2O <=> CMP + Diphosphate (R00515, EC 3.6.1.9, 3.6.1.-). Catalysed by nucleoside triphosphate diphosphatase: CRX69_06200; nucleoside triphosphate pyrophosphatase: CRX69_08380.
CMP => Cytosine. CMP + H2O <=> Cytosine + D-Ribose 5-phosphate (R00510, EC 3.2.2.10). Catalysed by pyrimidine/purine-5'-nucleotide nucleosidase: CRX69_20465.
Cytosine => Uracil. Cytosine + H2O <=> Uracil + Ammonia (R00974, EC 3.5.4.1). Catalysed by cytosine/creatinine deaminase: CRX69_14170.
Cytosine <=> Cytidine. Cytidine + Orthophosphate <=> Cytosine + alpha-D-Ribose 1-phosphate (R02296, EC 2.4.2.2). Catalysed by purine/pyrimidine-nucleoside phosphorylase: CRX69_13505.
CMP => Cytidine. CMP + H2O <=> Cytidine + Orthophosphate (R00511, EC 3.1.3.5). Catalysed by 5'-nucleotidase: CRX69_13250; 5'/3'-nucleotidase: CRX69_03865.
CMP <=> CDP. ATP + CMP <=> ADP + CDP (R00512, EC 2.7.4.25). Catalysed by CMP/dCMP kinase: CRX69_12985.
dCMP => Deoxycytidine. dCMP + H2O <=> Deoxycytidine + Orthophosphate (R01664, EC 3.1.3.5). Catalysed by 5'-nucleotidase: CRX69_13250; 5'/3'-nucleotidase: CRX69_03865.
dCMP <=> dCDP. ATP + dCMP <=> ADP + dCDP (R01665, EC 2.7.4.25). Catalysed by CMP/dCMP kinase: CRX69_12985.
2'-Deoxy-5-hydroxymethylcytidine-5'-diphosphate => 2'-Deoxy-5-hydroxymethylcytidine-5'-triphosphate. 2'-Deoxy-5-hydroxymethylcytidine-5'-diphosphate + ATP <=> 2'-Deoxy-5-hydroxymethylcytidine-5'-triphosphate + ADP (R00139, EC 2.7.4.6). Catalysed by nucleoside-diphosphate kinase: CRX69_03215.
dCTP => dUTP. dCTP + H2O <=> dUTP + Ammonia (R02325, EC 3.5.4.13). Catalysed by dCTP deaminase: CRX69_04225.
CTP => dCTP. CTP + Formate <=> dCTP + CO2 + H2O (R11636, EC 1.1.98.6). Catalysed by ribonucleoside-triphosphate reductase (formate): CRX69_16865.
5-Methylcytosine => Thymine. 5-Methylcytosine + H2O <=> Thymine + Ammonia (R01411, EC 3.5.4.1). Catalysed by cytosine/creatinine deaminase: CRX69_14170.
3'-UMP => Uridine. 3'-UMP + H2O <=> Uridine + Orthophosphate (R01877, EC 3.1.3.6). Catalysed by 5'/3'-nucleotidase: CRX69_03865.
3'-CMP => Cytidine. 3'-CMP + H2O <=> Cytidine + Orthophosphate (R02370, EC 3.1.3.6). Catalysed by 5'/3'-nucleotidase: CRX69_03865.

[Compounds on the reference map, across all species]
UDP; DNA; RNA; CMP; CTP; L-Glutamine; UTP; Urea; beta-Alanine; UMP; Uracil; CDP; 5-Phospho-alpha-D-ribose 1-diphosphate; Carbamoyl phosphate; Thymine; Thymidine; 3-Oxopropanoate; dCMP; Orotate; Uridine; (S)-Dihydroorotate; dTDP; dTMP; dUMP; Cytosine; Malonate; 5,6-Dihydrouracil; N-Carbamoyl-L-aspartate; dCTP; dTTP; dUTP; Cytidine; Deoxyuridine; 2-Deoxy-D-ribose 1-phosphate; dCDP; Barbiturate; Deoxycytidine; 3',5'-Cyclic CMP; 3-Hydroxypropanoate; Orotidine 5'-phosphate; Pseudouridine 5'-phosphate; (R)-3-Amino-2-methylpropanoate; dUDP; 3'-UMP; Carbamate; Pseudouridine; Methylmalonate; 2',3'-Cyclic CMP; 2',3'-Cyclic UMP; 5-Methylcytosine; 3-Ureidopropionate; 5-Hydroxymethyldeoxycytidylate; 5-Methylbarbiturate; 3'-CMP; P1,P4-Bis(5'-uridyl) tetraphosphate; 2'-Deoxy-5-hydroxymethylcytidine-5'-diphosphate; 2'-Deoxy-5-hydroxymethylcytidine-5'-triphosphate; 3-Oxo-3-ureidopropanoate; (Z)-3-Ureidoacrylate peracid; (Z)-3-Peroxyaminoacrylate; Aminoacrylate; Ureidoacrylate; 3-Oxo-3-ureidoisobutyrate; (R)-5,6-Dihydrothymine; (R)-3-Ureidoisobutyrate; 3',5'-Cyclic UMP

[Modules complete in this genome]
Pyrimidine degradation, uracil => beta-alanine, thymine => 3-aminoisobutanoate (M00046)
Pyrimidine ribonucleotide biosynthesis, UMP => UDP/UTP,CDP/CTP (M00052)
Deoxyribonucleotide biosynthesis, ADP/GDP/CDP/UDP => dATP/dGTP/dCTP/dUTP (M00053)
Pyrimidine deoxyribonucleotide biosynthesis, UDP => dTTP (M00938)

[Related pathways]
Pentose phosphate pathway; Arginine biosynthesis; Alanine, aspartate and glutamate metabolism; Valine, leucine and isoleucine degradation; beta-Alanine metabolism
